A KEGG organism pathway
Organism: Carboxydothermus hydrogenoformans (Prokaryotes > Bacteria > Clostridia > Carboxydothermus)
Derived from the reference map by orthology, which does not show that the pathway is active here.

## Reaction sequence 1
(1) Pyruvate => (S)-2-Acetolactate. (S)-2-Acetolactate + CO2 <=> 2 Pyruvate (R00226, EC 2.2.1.6). Catalysed by acetolactate synthase I/II/III large subunit: ilvB1 (CHY_0517), ilvB2 (CHY_0520); acetolactate synthase I/III small subunit: ilvN1 (CHY_0518), ilvN2 (CHY_1594).
(2) (S)-2-Acetolactate <=> 3-Hydroxy-3-methyl-2-oxobutanoic acid (R05071, EC 1.1.1.86). Catalysed by ketol-acid reductoisomerase: ilvC (CHY_0519).
(3) 3-Hydroxy-3-methyl-2-oxobutanoic acid <=> (R)-2,3-Dihydroxy-3-methylbutanoate. (R)-2,3-Dihydroxy-3-methylbutanoate + NADP+ <=> 3-Hydroxy-3-methyl-2-oxobutanoic acid + NADPH + H+ (R04440, EC 1.1.1.86). Catalysed by ketol-acid reductoisomerase: ilvC.
* Alternative to steps 2-3: (S)-2-Acetolactate => (R)-2,3-Dihydroxy-3-methylbutanoate. (R)-2,3-Dihydroxy-3-methylbutanoate + NADP+ <=> (S)-2-Acetolactate + NADPH + H+ (R04439, EC 1.1.1.86). Catalysed by ketol-acid reductoisomerase: ilvC.
(4) (R)-2,3-Dihydroxy-3-methylbutanoate => 3-Methyl-2-oxobutanoic acid. (R)-2,3-Dihydroxy-3-methylbutanoate <=> 3-Methyl-2-oxobutanoic acid + H2O (R04441, EC 4.2.1.9). Catalysed by dihydroxy-acid dehydratase: ilvD (CHY_0516).
(5) 3-Methyl-2-oxobutanoic acid => L-Valine. L-Valine + 2-Oxoglutarate <=> 3-Methyl-2-oxobutanoic acid + L-Glutamate (R01214, EC 2.6.1.42). Catalysed by branched-chain amino acid aminotransferase: ilvE (CHY_0515).
(6) New starting compound: 2-Oxobutanoate => (S)-2-Aceto-2-hydroxybutanoate. Pyruvate + 2-Oxobutanoate <=> (S)-2-Aceto-2-hydroxybutanoate + CO2 (R08648, EC 2.2.1.6). Catalysed by acetolactate synthase I/II/III large subunit: ilvB1, ilvB2; acetolactate synthase I/III small subunit: ilvN1, ilvN2.
(7) (S)-2-Aceto-2-hydroxybutanoate <=> (R)-3-Hydroxy-3-methyl-2-oxopentanoate (R05069, EC 1.1.1.86). Catalysed by ketol-acid reductoisomerase: ilvC.
(8) (R)-3-Hydroxy-3-methyl-2-oxopentanoate <=> (R)-2,3-Dihydroxy-3-methylpentanoate. (R)-2,3-Dihydroxy-3-methylpentanoate + NADP+ <=> (R)-3-Hydroxy-3-methyl-2-oxopentanoate + NADPH + H+ (R05068, EC 1.1.1.86). Catalysed by ketol-acid reductoisomerase: ilvC.
(9) (R)-2,3-Dihydroxy-3-methylpentanoate => (S)-3-Methyl-2-oxopentanoic acid. (R)-2,3-Dihydroxy-3-methylpentanoate <=> (S)-3-Methyl-2-oxopentanoic acid + H2O (R05070, EC 4.2.1.9). Catalysed by dihydroxy-acid dehydratase: ilvD.
(10) (S)-3-Methyl-2-oxopentanoic acid => L-Isoleucine. L-Isoleucine + 2-Oxoglutarate <=> (S)-3-Methyl-2-oxopentanoic acid + L-Glutamate (R02199, EC 2.6.1.42). Catalysed by branched-chain amino acid aminotransferase: ilvE.

## Reaction sequence 2
(1) 3-Methyl-2-oxobutanoic acid + Acetyl-CoA => alpha-Isopropylmalate. alpha-Isopropylmalate + CoA <=> Acetyl-CoA + 3-Methyl-2-oxobutanoic acid + H2O (R01213, EC 2.3.3.13). Catalysed by 2-isopropylmalate synthase: leuA (CHY_0521), CHY_0525.
(2) alpha-Isopropylmalate <=> (2R,3S)-3-Isopropylmalate. alpha-Isopropylmalate <=> 2-Isopropylmaleate + H2O (R03968, EC 4.2.1.33). Catalysed by 3-isopropylmalate/(R)-2-methylmalate dehydratase large subunit: leuC (CHY_0522), CHY_1105; 3-isopropylmalate/(R)-2-methylmalate dehydratase small subunit: leuD (CHY_0523), CHY_1106. Then: (2R,3S)-3-Isopropylmalate <=> 2-Isopropylmaleate + H2O (R04001, EC 4.2.1.33). Catalysed by 3-isopropylmalate/(R)-2-methylmalate dehydratase large subunit: leuC, CHY_1105; 3-isopropylmalate/(R)-2-methylmalate dehydratase small subunit: leuD, CHY_1106.
(3) (2R,3S)-3-Isopropylmalate => 4-Methyl-2-oxopentanoate. (2R,3S)-3-Isopropylmalate + NAD+ <=> (2S)-2-Isopropyl-3-oxosuccinate + NADH + H+ (R04426, EC 1.1.1.85). Catalysed by 3-isopropylmalate dehydrogenase: leuB (CHY_0524). Then: 4-Methyl-2-oxopentanoate + CO2 <=> (2S)-2-Isopropyl-3-oxosuccinate (R01652). Non-enzymatic.

## Reaction sequence 3 (genes listed for only part of it)
(1) Pyruvate => (R)-2-Methylmalate. Reaction R07399. No gene is listed for this step.
(2) (R)-2-Methylmalate => 2-Methylmaleate. (R)-2-Methylmalate <=> 2-Methylmaleate + H2O (R03896, EC 4.2.1.35). Catalysed by 3-isopropylmalate/(R)-2-methylmalate dehydratase large subunit: leuC, CHY_1105; 3-isopropylmalate/(R)-2-methylmalate dehydratase small subunit: leuD, CHY_1106.
(3) 2-Methylmaleate => D-erythro-3-Methylmalate. 2-Methylmaleate + H2O <=> D-erythro-3-Methylmalate (R03898, EC 4.2.1.35). Catalysed by 3-isopropylmalate/(R)-2-methylmalate dehydratase large subunit: leuC, CHY_1105; 3-isopropylmalate/(R)-2-methylmalate dehydratase small subunit: leuD, CHY_1106.
(4) D-erythro-3-Methylmalate => 2-Oxobutanoate. 2-Oxobutanoate + CO2 + NADH + H+ <=> D-erythro-3-Methylmalate + NAD+ (R00994, EC 1.1.1.85). Catalysed by 3-isopropylmalate dehydrogenase: leuB.

## Further reactions
* L-Threonine => 2-Oxobutanoate. L-Threonine <=> 2-Oxobutanoate + Ammonia (R00996, EC 4.3.1.19). Catalysed by threonine dehydratase: ilvA1 (CHY_0191), ilvA2 (CHY_2459).
* 3-Methyl-2-oxobutanoic acid => L-Valine. L-Valine + H2O + NAD+ <=> 3-Methyl-2-oxobutanoic acid + Ammonia + NADH + H+ (R01434, EC 1.4.1.9). Catalysed by leucine dehydrogenase: ldh (CHY_0579).
* (S)-3-Methyl-2-oxopentanoic acid => L-Isoleucine. L-Isoleucine + NAD+ + H2O <=> (S)-3-Methyl-2-oxopentanoic acid + Ammonia + NADH + H+ (R02196, EC 1.4.1.9). Catalysed by leucine dehydrogenase: ldh.
* L-Leucine <=> 4-Methyl-2-oxopentanoate. L-Leucine + H2O + NAD+ <=> 4-Methyl-2-oxopentanoate + Ammonia + NADH + H+ (R01088, EC 1.4.1.9). Catalysed by leucine dehydrogenase: ldh.
* L-Leucine <=> 4-Methyl-2-oxopentanoate. L-Leucine + 2-Oxoglutarate <=> 4-Methyl-2-oxopentanoate + L-Glutamate (R01090, EC 2.6.1.42). Catalysed by branched-chain amino acid aminotransferase: ilvE.

## Compounds on the reference map, across all species
Pyruvate; Acetyl-CoA; 2-Oxobutanoate; L-Leucine; 3-Methyl-2-oxobutanoic acid; L-Valine; L-Threonine; 4-Methyl-2-oxopentanoate; L-Isoleucine; (S)-3-Methyl-2-oxopentanoic acid; 2-Methylmaleate; alpha-Isopropylmalate; (R)-2-Methylmalate; 2-Isopropylmaleate; 3-Hydroxy-3-methyl-2-oxobutanoic acid; (2S)-2-Isopropyl-3-oxosuccinate; (R)-2,3-Dihydroxy-3-methylbutanoate; (2R,3S)-3-Isopropylmalate; (S)-2-Aceto-2-hydroxybutanoate; (R)-2,3-Dihydroxy-3-methylpentanoate; (S)-2-Acetolactate; D-erythro-3-Methylmalate; (R)-3-Hydroxy-3-methyl-2-oxopentanoate

The pathway described above: Valine, leucine and isoleucine biosynthesis - Carboxydothermus hydrogenoformans
KEGG pathway chy00290
Class: Metabolism > Amino acid metabolism

## Modules complete in this genome
* Valine/isoleucine biosynthesis, pyruvate => valine / 2-oxobutanoate => isoleucine (M00019)
* Isoleucine biosynthesis, threonine => 2-oxobutanoate => isoleucine (M00570)
* Leucine biosynthesis, 2-oxoisovalerate => 2-oxoisocaproate (M00432)

## Related pathways
* Glycine, serine and threonine metabolism; Valine, leucine and isoleucine degradation; Pyruvate metabolism
